Glycosylphosphatidylinositol-anchor biosynthesis in Puccinia striiformis

Class: Glycolipid biosynthesis. Proteins placed by automatic annotation (unreviewed entries).

Other members. Genes: PSHT_16260 (A0A2S4UAR4), PSTT_16823 (A0A2S4UB16), PSHT_16044 (A0A2S4UBT3), PSHT_15612 (A0A2S4UE40), PSHT_14962 (A0A2S4UHR9), PSTT_15389 (A0A2S4UI17), PSTT_14048 (A0A2S4UP73), PSTT_13998 (A0A2S4UPB8), PSTT_13546 (A0A2S4UQZ7), PSHT_13200 (A0A2S4USA5), PSTT_12763 (A0A2S4UUS0), PSHT_12704 (A0A2S4UVG8), PSHT_12449 (A0A2S4UWT6), PSTT_11697 (A0A2S4UZ84), PSHT_10771 (A0A2S4V7J1), PSTT_09290 (A0A2S4V919), PSHT_10319 (A0A2S4VAB2), PSTT_08165 (A0A2S4VDP3), PSHT_09123 (A0A2S4VJ43), PSTT_06777 (A0A2S4VJA7), PSTT_06377 (A0A2S4VK74), PSHT_08896 (A0A2S4VKD5), PSHT_08416 (A0A2S4VQ46), PSTT_04499 (A0A2S4VSJ7), PSHT_07767 (A0A2S4VUU8), PSTT_02810 (A0A2S4VYH4), PSTT_02475 (A0A2S4VZN0), PSTT_02582 (A0A2S4VZS4), PSTT_01395 (A0A2S4W369), PSHT_05218 (A0A2S4WAX0), PSHT_03651 (A0A2S4WEW7), PSHT_03681 (A0A2S4WEX9), PSHT_02769 (A0A2S4WH98), PSHT_02609 (A0A2S4WHG5), PSHT_02348 (A0A2S4WI68)
